# Protein export - Candidatus Uabimicrobium helgolandensis
KEGG pathway uhl03060
Organism: Candidatus Uabimicrobium helgolandensis (Prokaryotes > Bacteria > Planctomycetota > Uabimicrobium)
Genes are placed on KEGG's reference pathway by orthology. The organism may not use every step.
Class: Genetic Information Processing > Folding, sorting and degradation

The protein export is the active transport of proteins from the cytoplasm to the exterior of the cell, or to the periplasmic compartment in Gram-negative bacteria. The sec dependent pathway is the general protein export system that transports newly synthesized proteins into or across the cell membrane. The translocation channel is formed from a conserved trimeric membrane protein complex, called the Sec61/SecY complex. The twin-arginine translocation (Tat) pathway is another protein transport system that transports folded proteins in bacteria, archaea, and chloroplasts. Many Tat systems comprise three functionally different membrane proteins, TatA, TatB, and TatC, but TatA and TatE seem to have overlapping functions, with TatA having by far the more important role.

## Genes
- secY (UABHE_000440): (GenBank) preprotein translocase subunit SecY [K03076]
- secG (UABHE_005588): (GenBank) preprotein translocase subunit SecG [K03075]
- yajC (UABHE_005305): (GenBank) preprotein translocase subunit YajC [K03210]
- UABHE_001323: YidC/Oxa1 family membrane protein insertase [K03217]
- yidC (UABHE_002682): (GenBank) membrane protein insertase YidC [K03217]
- UABHE_004617: helicase-related protein [K03070; EC 7.4.2.8]
- secA (UABHE_006003): (GenBank) preprotein translocase subunit SecA [K03070; EC 7.4.2.8]
- secA (UABHE_006844): (GenBank) preprotein translocase subunit SecA [K03070; EC 7.4.2.8]
- ffh (UABHE_004034): (GenBank) signal recognition particle protein [K03106; EC 3.6.5.4]
- ftsY (UABHE_005426): (GenBank) signal recognition particle-docking protein FtsY [K03110]
- UABHE_005578: twin-arginine translocase TatA/TatE family subunit [K03116]
- tatC (UABHE_000862): (GenBank) twin-arginine translocase subunit TatC [K03118]
- lepB (UABHE_000095): (GenBank) signal peptidase I [K03100; EC 3.4.21.89]
- lepB (UABHE_001534): (GenBank) signal peptidase I [K03100; EC 3.4.21.89]
- lepB (UABHE_001984): (GenBank) signal peptidase I [K03100; EC 3.4.21.89]
- lepB (UABHE_002456): (GenBank) signal peptidase I [K03100; EC 3.4.21.89]
- lepB (UABHE_005272): (GenBank) signal peptidase I [K03100; EC 3.4.21.89]
- lspA (UABHE_006573): (GenBank) signal peptidase II [K03101; EC 3.4.23.36]
